Organism: Aureimonas ureilytica. Proteins placed by automatic annotation (unreviewed entries).

Sub-pathway: 2-hydroxy-3-oxobutyl phosphate from D-ribulose 5-phosphate
Step 1 of 1: 3,4-dihydroxy-2-butanone-4-phosphate synthase (EC 4.1.99.12). Genes: ribB (NS365_12850, A0A175RQ57)
  D-ribulose 5-phosphate = (2S)-2-hydroxy-3-oxobutyl phosphate + formate + H(+) [RHEA:18457]

Sub-pathway: 5-amino-6-(D-ribitylamino)uracil from GTP
Step 2 of 4: diaminohydroxyphosphoribosylaminopyrimidine deaminase (EC 3.5.4.26); 5-amino-6-(5-phosphoribosylamino)uracil reductase (EC 1.1.1.193). Genes: NS365_07280 (A0A175RRV3)
  2,5-diamino-6-hydroxy-4-(5-phosphoribosylamino)-pyrimidine + H2O + H(+) = 5-amino-6-(5-phospho-D-ribosylamino)uracil + NH4(+) [RHEA:21868]
  5-amino-6-(5-phospho-D-ribitylamino)uracil + NADP(+) = 5-amino-6-(5-phospho-D-ribosylamino)uracil + NADPH + H(+) [RHEA:17845]

Sub-pathway: riboflavin from 2-hydroxy-3-oxobutyl phosphate and 5-amino-6-(D-ribitylamino)uracil
Step 1 of 2: 6,7-dimethyl-8-ribityllumazine synthase (EC 2.5.1.78). Genes: ribH (NS365_11135, A0A175RRD3), ribH (NS365_07270, A0A175RUB8)
  (2S)-2-hydroxy-3-oxobutyl phosphate + 5-amino-6-(D-ribitylamino)uracil = 6,7-dimethyl-8-(1-D-ribityl)lumazine + phosphate + 2 H2O + H(+) [RHEA:26152]

Pathway: riboflavin biosynthesis (cofactor biosynthesis) in Aureimonas ureilytica.
